L-cysteine biosynthesis in Pseudomyxococcus hansupus

Class: Amino-acid biosynthesis. Proteins placed by automatic annotation (unreviewed entries).

Sub-pathway: L-cysteine from L-serine
Step 2 of 2: cysteine synthase (EC 2.5.1.47). Genes: A176_005409 (A0A0H4XJV2)
  O-acetyl-L-serine + hydrogen sulfide = L-cysteine + acetate [RHEA:14829]
